Organism: Micromonospora marina. Proteins placed by automatic annotation (unreviewed entries).

Member: phosphatidylglycerol--prolipoprotein diacylglyceryl transferase (EC 2.5.1.145). Genes: lgt (GA0070215_10896, A0A1C4XRI8)
  L-cysteinyl-[prolipoprotein] + a 1,2-diacyl-sn-glycero-3-phospho-(1'-sn-glycerol) = an S-1,2-diacyl-sn-glyceryl-L-cysteinyl-[prolipoprotein] + sn-glycerol 1-phosphate + H(+) [RHEA:56712]

Pathway: lipoprotein biosynthesis (diacylglyceryl transfer) (protein modification) in Micromonospora marina.
